Glutamate biosynthesis IV

Organism: Physcomitrella patens
Source: Plant Reactome R-PPA-1119535; GO: L-glutamate biosynthetic process (GO:0097054)

Inferred computationally, by protein orthology, from the curated rice pathway; names of forms and residue numbers follow that pathway's proteins.

Part of: Amino acid biosynthesis

Steps:

Step 1. glutamate synthesis (NADH dependent) plastidic
Equation: NADH + H+ + L-Gln + 2OG => NAD+ + 2 L-Glu
Location: plastid stroma
Catalysed by: glutamate synthase (NADH), glutamate synthase (NADH) activity (EC 1.4.1.14)
Where:
  L-Gln = L-glutamine zwitterion
  2OG = 2-oxoglutarate(2-)
  L-Glu = L-glutamate(1-)
  glutamate synthase (NADH) = any of Homologues of glutamate synthase 1 (NADH) (LOC_OS01G48960), Homologues of glutamate synthase 2 (NADH) (LOC_Os05g48200)
  Homologues of glutamate synthase 1 (NADH) (LOC_OS01G48960) = any of LOC112287561, LOC112293678, LOC112283025, LOC112291706
  Homologues of glutamate synthase 2 (NADH) (LOC_Os05g48200) = any of LOC112287561, LOC112293678, LOC112283025, LOC112291706
Follows, from another pathway: Formation of L-Gln from L-Glu in cytosol (in Glutamine biosynthesis I)

Participating genes (4): LOC112283025, LOC112287561, LOC112291706, LOC112293678